A KEGG organism pathway
Organism: Robertmurraya phoenicis (Prokaryotes > Bacteria > Bacilli > Robertmurraya)
The steps and any description are KEGG's general ones. This genome's genes are matched to them by orthology.
Only part of this genome's gene assignments is listed here.

Reactions
  Phenylpyruvate <=> L-Phenylalanine. L-Phenylalanine + 2-Oxoglutarate <=> Phenylpyruvate + L-Glutamate (R00694, EC 2.6.1.9). Catalysed by histidinol-phosphate aminotransferase: hisC (AA0X71_09210).
  L-Phenylalanine => 2-Phenylacetamide. L-Phenylalanine + Oxygen <=> 2-Phenylacetamide + CO2 (R00698, EC 1.11.1.21). Catalysed by catalase-peroxidase: katG (AA0X71_21055).

This pathway is Phenylalanine metabolism - Robertmurraya phoenicis.
KEGG pathway rpho00360
Class: Metabolism > Amino acid metabolism
